Tetrahydrofolate biosynthesis in Lipingzhangella halophila

Class: Cofactor biosynthesis. Proteins placed by automatic annotation (unreviewed entries).

Sub-pathway: 2-amino-4-hydroxy-6-hydroxymethyl-7,8-dihydropteridine diphosphate from 7,8-dihydroneopterin triphosphate
Step 3 of 4: dihydroneopterin aldolase (EC 4.1.2.25). Genes: F4561_000070 (A0A7W7W120)
  7,8-dihydroneopterin = 6-hydroxymethyl-7,8-dihydropterin + glycolaldehyde [RHEA:10540]
Step 4 of 4: 2-amino-4-hydroxy-6-hydroxymethyldihydropteridine diphosphokinase (EC 2.7.6.3). Genes: F4561_000071 (A0A7W7W054)
  6-hydroxymethyl-7,8-dihydropterin + ATP = (7,8-dihydropterin-6-yl)methyl diphosphate + AMP + H(+) [RHEA:11412]

Sub-pathway: 7,8-dihydrofolate from 2-amino-4-hydroxy-6-hydroxymethyl-7,8-dihydropteridine diphosphate and 4-aminobenzoate
Step 1 of 2: dihydropteroate synthase (EC 2.5.1.15). Genes: F4561_000068 (A0A7W7W0I9)
  (7,8-dihydropterin-6-yl)methyl diphosphate + 4-aminobenzoate = 7,8-dihydropteroate + diphosphate [RHEA:19949]

Not placed at a step:
Other members. Genes: F4561_002286 (A0A7W7RHD1)
